Glyoxylate Metabolism in Parapedobacter composti DSM 22900
Subsystem of EMBL GEMs Parapedobacter composti DSM 22900, a genome-scale metabolic model of Parapedobacter composti DSM 22900. It holds 3 reactions and 1 gene.
The model file names no subsystems; reactions are grouped by the subsystem or pathway that their identifiers have in BiGG, VMH, KEGG or MetaCyc, so a group may be only a fragment of its pathway.

1. Glyoxalate carboligase (GLXCL), EC 4.1.1.47
   2 Glyoxylate + H+ => 2-Hydroxy-3-oxopropanoate + CO2  (cytosol)

2. Glycerate kinase (GLYCK), EC 2.7.1.31
   ATP + (R)-Glycerate => 3-Phospho-D-glycerate + ADP + H+  (cytosol)
   Genes: WP_090973259.1

3. OXACOAL, EC 6.2.1.8
   ATP + CoA + Oxalate => AMP + Oxalyl-CoA + Diphosphate  (cytosol)